# Peptidoglycan biosynthesis - Qipengyuania aurantiaca
KEGG pathway qar00550
Organism: Qipengyuania aurantiaca (Prokaryotes > Bacteria > Alphaproteobacteria > Qipengyuania)
Genes are placed on KEGG's reference pathway by orthology. The organism may not use every step.
Class: Metabolism > Glycan biosynthesis and metabolism

Peptidoglycan is a macromolecule made of long aminosugar strands cross-linked by short peptides. It forms the cell wall in bacteria surrounding the cytoplasmic membrane. The glycan strands are typically comprised of repeating N-acetylglucosamine (GlcNAc) and N-acetylmuramic acid (MurNAc) disaccharides. Each MurNAc is linked to a peptide of three to five amino acid residues. Disaccharide subunits are first assembled on the cytoplasmic side of the bacterial membrane on a polyisoprenoid anchor (lipid I and II). Polymerization of disaccharide subunits by transglycosylases and cross-linking of glycan strands by transpeptidases occur on the other side of the membrane. Bacterial cell wall biosynthesis inhibitors form a major class of antibiotics.

Reactions:
- UDP-N-acetyl-alpha-D-glucosamine => UDP-N-acetyl-3-(1-carboxyvinyl)-D-glucosamine. Phosphoenolpyruvate + UDP-N-acetyl-alpha-D-glucosamine <=> UDP-N-acetyl-3-(1-carboxyvinyl)-D-glucosamine + Orthophosphate (R00660, EC 2.5.1.7). Catalysed by UDP-N-acetylglucosamine 1-carboxyvinyltransferase: murA (K3148_06015).
- UDP-N-acetyl-3-(1-carboxyvinyl)-D-glucosamine => UDP-N-acetylmuramate. UDP-N-acetylmuramate + NAD+ <=> UDP-N-acetyl-3-(1-carboxyvinyl)-D-glucosamine + NADH + H+ (R03191, EC 1.3.1.98). Catalysed by UDP-N-acetylmuramate dehydrogenase: murB (K3148_01615).
- UDP-N-acetylmuramate => UDP-N-acetylmuramoyl-L-alanine. ATP + UDP-N-acetylmuramate + L-Alanine <=> ADP + Orthophosphate + UDP-N-acetylmuramoyl-L-alanine (R03193, EC 6.3.2.8). Catalysed by UDP-N-acetylmuramate--alanine ligase: murC (K3148_01620), K3148_13330.
- UDP-N-acetylmuramoyl-L-alanine => UDP-N-acetylmuramoyl-L-alanyl-D-glutamate. ATP + UDP-N-acetylmuramoyl-L-alanine + D-Glutamate <=> ADP + Orthophosphate + UDP-N-acetylmuramoyl-L-alanyl-D-glutamate (R02783, EC 6.3.2.9). Catalysed by UDP-N-acetylmuramoylalanine--D-glutamate ligase: murD (K3148_01635).
- UDP-N-acetylmuramoyl-L-alanyl-gamma-D-glutamyl-L-lysine + D-Alanyl-D-alanine => UDPMurNAc(oyl-L-Ala-D-gamma-Glu-L-Lys-D-Ala-D-Ala). ATP + UDP-N-acetylmuramoyl-L-alanyl-gamma-D-glutamyl-L-lysine + D-Alanyl-D-alanine <=> ADP + Orthophosphate + UDPMurNAc(oyl-L-Ala-D-gamma-Glu-L-Lys-D-Ala-D-Ala) (R04573, EC 6.3.2.10). Catalysed by UDP-N-acetylmuramoyl-tripeptide--D-alanyl-D-alanine ligase: murF (K3148_01645).
- UDPMurNAc(oyl-L-Ala-D-gamma-Glu-L-Lys-D-Ala-D-Ala) + di-trans,poly-cis-Undecaprenyl phosphate => MurAc(oyl-L-Ala-D-gamma-Glu-L-Lys-D-Ala-D-Ala)-diphospho-undecaprenol. UDPMurNAc(oyl-L-Ala-D-gamma-Glu-L-Lys-D-Ala-D-Ala) + di-trans,poly-cis-Undecaprenyl phosphate <=> UMP + MurAc(oyl-L-Ala-D-gamma-Glu-L-Lys-D-Ala-D-Ala)-diphospho-undecaprenol (R05629, EC 2.7.8.13). Catalysed by phospho-N-acetylmuramoyl-pentapeptide-transferase: mraY (K3148_01640).
- MurAc(oyl-L-Ala-D-gamma-Glu-L-Lys-D-Ala-D-Ala)-diphospho-undecaprenol => Undecaprenyl-diphospho-N-acetylmuramoyl-(N-acetylglucosamine)-L-alanyl-gamma-D-glutamyl-L-lysyl-D-alanyl-D-alanine. MurAc(oyl-L-Ala-D-gamma-Glu-L-Lys-D-Ala-D-Ala)-diphospho-undecaprenol + UDP-N-acetyl-alpha-D-glucosamine <=> Undecaprenyl-diphospho-N-acetylmuramoyl-(N-acetylglucosamine)-L-alanyl-gamma-D-glutamyl-L-lysyl-D-alanyl-D-alanine + UDP (R05662, EC 2.4.1.227). Catalysed by UDP-N-acetylglucosamine--N-acetylmuramyl-(pentapeptide) pyrophosphoryl-undecaprenol N-acetylglucosamine transferase: murG (K3148_01625).
- UDP-N-acetylmuramoyl-L-alanyl-D-glutamate => UDP-N-acetylmuramoyl-L-alanyl-gamma-D-glutamyl-meso-2,6-diaminopimelate. ATP + UDP-N-acetylmuramoyl-L-alanyl-D-glutamate + meso-2,6-Diaminoheptanedioate <=> ADP + Orthophosphate + UDP-N-acetylmuramoyl-L-alanyl-gamma-D-glutamyl-meso-2,6-diaminopimelate (R02788, EC 6.3.2.13). Catalysed by UDP-N-acetylmuramoyl-L-alanyl-D-glutamate--2,6-diaminopimelate ligase: K3148_01650.
- UDP-N-acetylmuramoyl-L-alanyl-gamma-D-glutamyl-meso-2,6-diaminopimelate + D-Alanyl-D-alanine => UDP-N-acetylmuramoyl-L-alanyl-D-glutamyl-6-carboxy-L-lysyl-D-alanyl-D-alanine. ATP + UDP-N-acetylmuramoyl-L-alanyl-gamma-D-glutamyl-meso-2,6-diaminopimelate + D-Alanyl-D-alanine <=> ADP + Orthophosphate + UDP-N-acetylmuramoyl-L-alanyl-D-glutamyl-6-carboxy-L-lysyl-D-alanyl-D-alanine (R04617, EC 6.3.2.10). Catalysed by UDP-N-acetylmuramoyl-tripeptide--D-alanyl-D-alanine ligase: murF.
- UDP-N-acetylmuramoyl-L-alanyl-D-glutamyl-6-carboxy-L-lysyl-D-alanyl-D-alanine + di-trans,poly-cis-Undecaprenyl phosphate => Undecaprenyl-diphospho-N-acetylmuramoyl-L-alanyl-D-glutamyl-meso-2,6-diaminopimeloyl-D-alanyl-D-alanine. UDP-N-acetylmuramoyl-L-alanyl-D-glutamyl-6-carboxy-L-lysyl-D-alanyl-D-alanine + di-trans,poly-cis-Undecaprenyl phosphate <=> UMP + Undecaprenyl-diphospho-N-acetylmuramoyl-L-alanyl-D-glutamyl-meso-2,6-diaminopimeloyl-D-alanyl-D-alanine (R05630, EC 2.7.8.13). Catalysed by phospho-N-acetylmuramoyl-pentapeptide-transferase: mraY.
- Undecaprenyl-diphospho-N-acetylmuramoyl-L-alanyl-D-glutamyl-meso-2,6-diaminopimeloyl-D-alanyl-D-alanine => Undecaprenyl-diphospho-N-acetylmuramoyl-(N-acetylglucosamine)-L-alanyl-D-glutamyl-meso-2,6-diaminopimeloyl-D-alanyl-D-alanine. Undecaprenyl-diphospho-N-acetylmuramoyl-L-alanyl-D-glutamyl-meso-2,6-diaminopimeloyl-D-alanyl-D-alanine + UDP-N-acetyl-alpha-D-glucosamine <=> Undecaprenyl-diphospho-N-acetylmuramoyl-(N-acetylglucosamine)-L-alanyl-D-glutamyl-meso-2,6-diaminopimeloyl-D-alanyl-D-alanine + UDP (R05032, EC 2.4.1.227). Catalysed by UDP-N-acetylglucosamine--N-acetylmuramyl-(pentapeptide) pyrophosphoryl-undecaprenol N-acetylglucosamine transferase: murG.
- UDP-N-acetyl-3-(1-carboxyvinyl)-D-glucosamine => UDP-N-acetylmuramate. UDP-N-acetylmuramate + NADP+ <=> UDP-N-acetyl-3-(1-carboxyvinyl)-D-glucosamine + NADPH + H+ (R03192, EC 1.3.1.98). Catalysed by UDP-N-acetylmuramate dehydrogenase: murB.
- D-Alanine <=> D-Alanyl-D-alanine. ATP + 2 D-Alanine <=> ADP + Orthophosphate + D-Alanyl-D-alanine (R01150, EC 6.3.2.4). Catalysed by D-alanine-D-alanine ligase: K3148_01605.
- trans,trans-Farnesyl diphosphate => di-trans,poly-cis-Undecaprenyl diphosphate. trans,trans-Farnesyl diphosphate + 8 Isopentenyl diphosphate <=> di-trans,poly-cis-Undecaprenyl diphosphate + 8 Diphosphate (R06447, EC 2.5.1.31). Catalysed by undecaprenyl diphosphate synthase: uppS (K3148_10580).
- di-trans,poly-cis-Undecaprenyl diphosphate => di-trans,poly-cis-Undecaprenyl phosphate. di-trans,poly-cis-Undecaprenyl diphosphate + H2O <=> di-trans,poly-cis-Undecaprenyl phosphate + Orthophosphate (R05627, EC 3.6.1.27). Catalysed by undecaprenyl-diphosphatase: K3148_06885; undecaprenyl-diphosphatase: K3148_13050, K3148_13060.

Other genes on the map:
- mtgA (K3148_02255): monofunctional biosynthetic peptidoglycan transglycosylase [K03814; EC 2.4.99.28]
- K3148_07950: PBP1A family penicillin-binding protein [K05366; EC 2.4.99.28, 3.4.16.4]
- K3148_12825: transglycosylase domain-containing protein [K05366; EC 2.4.99.28, 3.4.16.4]
- mrdA (K3148_11940): penicillin-binding protein 2 [K05515; EC 3.4.16.4]
- K3148_01655: penicillin-binding protein 2 [K03587; EC 3.4.16.4]
- K3148_12340: D-alanyl-D-alanine carboxypeptidase [K07258; EC 3.4.16.4]

Compounds on the reference map, across all species:
UDP-N-acetyl-alpha-D-glucosamine; D-Alanine; trans,trans-Farnesyl diphosphate; UDP-N-acetylmuramoyl-L-alanyl-D-glutamate; D-Alanyl-D-alanine; UDP-N-acetylmuramate; UDP-N-acetylmuramoyl-L-alanine; di-trans,poly-cis-Undecaprenyl diphosphate; UDP-N-acetyl-3-(1-carboxyvinyl)-D-glucosamine; UDPMurNAc(oyl-L-Ala-D-gamma-Glu-L-Lys-D-Ala-D-Ala); MurAc(oyl-L-Ala-D-gamma-Glu-L-Lys-D-Ala-D-Ala)-diphospho-undecaprenol; UDP-N-acetylmuramoyl-L-alanyl-gamma-D-glutamyl-meso-2,6-diaminopimelate; UDP-N-acetylmuramoyl-L-alanyl-D-glutamyl-6-carboxy-L-lysyl-D-alanyl-D-alanine; UDP-N-acetylmuramoyl-L-alanyl-gamma-D-glutamyl-L-lysine; Undecaprenyl-diphospho-N-acetylmuramoyl-(N-acetylglucosamine)-L-alanyl-gamma-D-glutamyl-L-lysyl-D-alanyl-D-alanine; Undecaprenyl-diphospho-N-acetylmuramoyl-(N-acetylglucosamine)-L-alanyl-D-isoglutaminyl-L-lysyl-D-alanyl-D-alanine; Undecaprenyl-diphospho-N-acetylmuramoyl-(N-acetylglucosamine)-L-alanyl-D-isoglutaminyl-L-lysyl-(glycyl)5-D-alanyl-D-alanine; Crosslinked peptidoglycan; Undecaprenyl-diphospho-N-acetylmuramoyl-L-alanyl-D-glutamyl-meso-2,6-diaminopimeloyl-D-alanyl-D-alanine; Undecaprenyl-diphospho-N-acetylmuramoyl-(N-acetylglucosamine)-L-alanyl-D-glutamyl-meso-2,6-diaminopimeloyl-D-alanyl-D-alanine; Undecaprenyl-diphospho-N-acetylmuramoyl-(N-acetylglucosamine)-L-alanyl-D-isoglutaminyl-L-lysyl-(glycyl)-D-alanyl-D-alanine; Undecaprenyl-diphospho-N-acetylmuramoyl-(N-acetylglucosamine)-L-alanyl-D-isoglutaminyl-L-lysyl-(glycyl)3-D-alanyl-D-alanine; Undecaprenyl-diphospho-N-acetylmuramoyl-(N-acetylglucosamine)-L-alanyl-gamma-D-glutamyl-L-lysyl-(L-alanyl-L-alanyl)-D-alanyl-D-alanine; Undecaprenyl-diphospho-N-acetylmuramoyl-(N-acetylglucosamine)-L-alanyl-gamma-D-glutamyl-L-lysyl-(L-alanyl)-D-alanyl-D-alanine; di-trans,poly-cis-Undecaprenyl phosphate; di-trans,poly-cis-Undecaprenol; UDP-N-acetyl-alpha-D-muramoyl-L-alanyl-L-glutamate

Related pathways:
- D-Amino acid metabolism; Amino sugar and nucleotide sugar metabolism; Terpenoid backbone biosynthesis
